(R)-pantothenate biosynthesis in Geodermatophilus amargosae

Class: Cofactor biosynthesis. Proteins placed by automatic annotation (unreviewed entries).

Sub-pathway: (R)-pantoate from 3-methyl-2-oxobutanoate
Step 1 of 2: 3-methyl-2-oxobutanoate hydroxymethyltransferase (EC 2.1.2.11). Genes: panB (SAMN05660657_04849, A0A1I7CT52)
  (6R)-5,10-methylene-5,6,7,8-tetrahydrofolate + 3-methyl-2-oxobutanoate + H2O = 2-dehydropantoate + (6S)-5,6,7,8-tetrahydrofolate [RHEA:11824]

Sub-pathway: beta-alanine from L-aspartate
Step 1 of 1: aspartate 1-decarboxylase (EC 4.1.1.11). Genes: panD (SAMN05660657_00474, A0A1I6XFB6)
  L-aspartate + H(+) = beta-alanine + CO2 [RHEA:19497]

Sub-pathway: (R)-pantothenate from (R)-pantoate and beta-alanine
Step 1 of 1: pantoate--beta-alanine ligase (AMP-forming) (EC 6.3.2.1). Genes: panC (SAMN05660657_00473, A0A1I6XFD6)
  (R)-pantoate + beta-alanine + ATP = (R)-pantothenate + AMP + diphosphate + H(+) [RHEA:10912]
